A KEGG organism pathway
Organism: Anatilimnocola aggregata (Prokaryotes > Bacteria > Planctomycetota > Anatilimnocola)
Derived from the reference map by orthology, which does not show that the pathway is active here.

## Reactions
* Acetyl-CoA <=> Acetoacetyl-CoA. 2 Acetyl-CoA <=> CoA + Acetoacetyl-CoA (R00238, EC 2.3.1.9). Catalysed by acetyl-CoA C-acetyltransferase: thlA (ETAA8_46310).
* Acetoacetate <=> (R)-3-Hydroxybutanoate. (R)-3-Hydroxybutanoate + NAD+ <=> Acetoacetate + NADH + H+ (R01361, EC 1.1.1.30). Catalysed by 3-hydroxybutyrate dehydrogenase: actIII_1 (ETAA8_04330).
* 4-Aminobutanoate <=> Succinate semialdehyde. 4-Aminobutanoate + 2-Oxoglutarate <=> Succinate semialdehyde + L-Glutamate (R01648, EC 2.6.1.19). Catalysed by 4-aminobutyrate aminotransferase: davT (ETAA8_58910).
* Succinate <=> Fumarate. Quinone + Succinate <=> Hydroquinone + Fumarate (R02164, EC 1.3.5.1). Catalysed by succinate dehydrogenase flavoprotein subunit: frdA (ETAA8_10790); succinate dehydrogenase iron-sulfur subunit: frdB_1 (ETAA8_09100), frdB_2 (ETAA8_10780), frdB_3 (ETAA8_41550); succinate dehydrogenase cytochrome b subunit: sdhC (ETAA8_10800).
* (R)-Malate <=> Pyruvate. (R)-Malate + NAD+ <=> Pyruvate + CO2 + NADH + H+ (R00215, EC 1.1.1.83). Catalysed by tartrate dehydrogenase/decarboxylase / D-malate dehydrogenase: dmlA (ETAA8_49660).
* Pyruvate => (S)-2-Acetolactate. (S)-2-Acetolactate + CO2 <=> 2 Pyruvate (R00226, EC 2.2.1.6). Catalysed by acetolactate synthase I/II/III large subunit: ilvB_2 (ETAA8_18860); acetolactate synthase I/III small subunit: ilvH (ETAA8_28930).
* (S)-2-Acetolactate => (R)-Acetoin. (S)-2-Acetolactate <=> (R)-Acetoin + CO2 (R02948, EC 4.1.1.5). Catalysed by acetolactate decarboxylase: aldB (ETAA8_33930).
* Pyruvate => Acetyl-CoA. 2 Reduced ferredoxin + Acetyl-CoA + CO2 + 2 H+ <=> 2 Oxidized ferredoxin + Pyruvate + CoA (R01196, EC 1.2.7.11). Catalysed by 2-oxoglutarate/2-oxoacid ferredoxin oxidoreductase subunit alpha: korA (ETAA8_60380); 2-oxoglutarate/2-oxoacid ferredoxin oxidoreductase subunit beta: korB (ETAA8_60390).
* Butanoyl-CoA => Crotonoyl-CoA. Butanoyl-CoA + FAD <=> FADH2 + Crotonoyl-CoA (R01175, EC 1.3.8.1). Catalysed by butyryl-CoA dehydrogenase: mmgC (ETAA8_62070).
* Crotonoyl-CoA <=> (S)-3-Hydroxybutanoyl-CoA. (S)-3-Hydroxybutanoyl-CoA <=> Crotonoyl-CoA + H2O (R03026, EC 4.2.1.17). Catalysed by 3-hydroxyacyl-CoA dehydrogenase / enoyl-CoA hydratase / 3-hydroxybutyryl-CoA epimerase / enoyl-CoA isomerase: fadB (ETAA8_12140).
* (S)-3-Hydroxybutanoyl-CoA <=> Acetoacetyl-CoA. (S)-3-Hydroxybutanoyl-CoA + NAD+ <=> Acetoacetyl-CoA + NADH + H+ (R01975, EC 1.1.1.35). Catalysed by 3-hydroxyacyl-CoA dehydrogenase / enoyl-CoA hydratase / 3-hydroxybutyryl-CoA epimerase / enoyl-CoA isomerase: fadB.
* (S)-3-Hydroxybutanoyl-CoA <=> (R)-3-Hydroxybutanoyl-CoA (R03276, EC 5.1.2.3). Catalysed by 3-hydroxyacyl-CoA dehydrogenase / enoyl-CoA hydratase / 3-hydroxybutyryl-CoA epimerase / enoyl-CoA isomerase: fadB.

## Compounds on the reference map, across all species
Pyruvate; Acetyl-CoA; L-Glutamate; 2-Oxoglutarate; Succinate; Succinyl-CoA; Fumarate; Methanol; Butanoyl-CoA; Acetoacetate; Acetone; Succinate semialdehyde; Butanoic acid; Acetoacetyl-CoA; 4-Aminobutanoate; (S)-3-Hydroxy-3-methylglutaryl-CoA; (R)-Malate; Diacetyl; (R)-Acetoin; Crotonoyl-CoA; 4-Hydroxybutanoic acid; (R)-3-Hydroxybutanoate; (S)-3-Hydroxybutanoyl-CoA; Maleic acid; Butanal; (S)-Acetoin; Propan-2-ol; Vinylacetyl-CoA; Glutaconyl-1-CoA; Butanoylphosphate; 2-Hydroxyglutarate; (R,R)-Butane-2,3-diol; (S,S)-Butane-2,3-diol; 2-Hydroxyglutaryl-CoA; (R)-3-Hydroxybutanoyl-CoA; (R)-3-((R)-3-Hydroxybutanoyloxy)butanoate; (S)-2-Acetolactate; 1-Butanol; Poly-beta-hydroxybutyrate; 3-Butynoate; 3-Butyn-1-al; 3-Butyn-1-ol; 4-Hydroxybutyryl-CoA; Methyl acetate; meso-2,3-Butanediol; Propane; Butane

This pathway is Butanoate metabolism - Anatilimnocola aggregata.
KEGG pathway aagg00650
Class: Metabolism > Carbohydrate metabolism

## Related pathways
* Glycolysis / Gluconeogenesis; Citrate cycle (TCA cycle); Alanine, aspartate and glutamate metabolism; Arginine and proline metabolism; Pyruvate metabolism; Vitamin B6 metabolism
